# mTOR signaling pathway - Venturia canescens
KEGG pathway vcan04150
Organism: Venturia canescens (Eukaryotes > Animals > Insects > Hymenoptera)
The steps and any description are KEGG's general ones. This genome's genes are matched to them by orthology.
Class: Environmental Information Processing > Signal transduction

[Genes]
  mnd (122410709): large neutral amino acids transporter small subunit 1 [K13780]
  gb (122418078): Y+L amino acid transporter 2 [K13780]
  122419140: sodium-coupled neutral amino acid transporter 9-like [K14995]
  122411004: V-type proton ATPase catalytic subunit A-like [K02145; EC 7.1.2.2]
  122417685: V-type proton ATPase catalytic subunit [K02145; EC 7.1.2.2]
  Vha55 (122406067): V-type proton ATPase subunit [K02147]
  Vha44 (122412268): V-type proton ATPase subunit [K02148]
